Organism: Selaginella moellendorffii
Source: MapMan bin assignment (PLAZA 5.0)

Genes assigned to this bin (1):
- SMO337G0012

MapMan bin: Coenzyme metabolism > tetrapyrrol biosynthesis > 5-aminolevulinic acid formation > glutamate-1-semialdehyde-2,1-aminomutase
Identifier: 7.12.1.4
Parent bin: Coenzyme metabolism > tetrapyrrol biosynthesis > 5-aminolevulinic acid formation
